One subsystem of Path2Models BMID000000142292, a genome-scale metabolic model of beta proteobacterium CB: 16 reactions and 12 genes.
The model assigns no subsystems; reactions are grouped by the KEGG pathway of their KEGG reaction, so a group may be only a fragment of its pathway. Arrows are two-way because the pipeline did not curate directions.

reaction | equation | compartment | EC | gene rule | PMID
Acetyl-CoA:acetyl-CoA C-acetyltransferase | CoA + acetoacetyl-CoA(4-) <=> 2 acetyl-CoA(4-) | intracellular | 2.3.1.16, 2.3.1.9 | D521_0923 | -
1-Deoxy-D-xylulose-5-phosphate pyruvate-lyase (carboxylating) | H(+) + pyruvate + D-glyceraldehyde 3-phosphate <=> CO(2) + 1-deoxy-D-xylulose 5-phosphate(2-) | intracellular | 2.2.1.7 | D521_1693 | -
1-Deoxy-D-xylulose-5-phosphate isomeroreductase | H(+) + NADPH + 1-deoxy-D-xylulose 5-phosphate(2-) <=> 2-C-methyl-D-erythritol 4-phosphate(2-) + NADP(+) | intracellular | 1.1.1.267 | D521_1255 | -
CTP: 2-C-Methyl-D-erythritol 4-phosphate cytidylyltransferase | H(+) + diphosphate(3-) + 4-CDP-2-C-methyl-D-erythritol(2-) <=> H(+) + 2-C-methyl-D-erythritol 4-phosphate(2-) + CTP(3-) | intracellular | 2.7.7.60 | D521_0925 | -
dimethyallyl diphosphate:NADP+ oxidoreductase | Dimethylallyl diphosphate + H2O + NADP(+) <=> H(+) + NADPH + 1-hydroxy-2-methyl-2-(E)-butenyl 4-diphosphate | intracellular | 1.17.1.2 | D521_1716 | -
(E)-4-hydroxy-3-methylbut-2-en-1-yl-diphosphate:oxidized ferredoxin oxidoreductase (hydrating) | H(+) + 2-C-methyl-D-erythritol 2,4-cyclic diphosphate(2-) + 2 reduced ferredoxin <=> 2 oxidized ferredoxin + H2O + 1-hydroxy-2-methyl-2-(E)-butenyl 4-diphosphate | intracellular | 1.17.7.1 | D521_1076 | -
R08210 | Dimethylallyl diphosphate + H2O + NAD(+) <=> H(+) + NADH(2-) + 1-hydroxy-2-methyl-2-(E)-butenyl 4-diphosphate | intracellular | 1.17.1.2 | D521_1716 | -
isopentenyl-diphosphate:NAD(P)+ oxidoreductase | H2O + NADP(+) + Isopentenyl diphosphate <=> H(+) + NADPH + 1-hydroxy-2-methyl-2-(E)-butenyl 4-diphosphate | intracellular | 1.17.1.2 | D521_1716 | -
isopentenyl-diphosphate:NAD+ oxidoreductase | H2O + NAD(+) + Isopentenyl diphosphate <=> H(+) + NADH(2-) + 1-hydroxy-2-methyl-2-(E)-butenyl 4-diphosphate | intracellular | 1.17.1.2 | D521_1716 | -
ATP:4-(Cytidine 5'-diphospho)-2-C-methyl-D-erythritol 2-phosphotransferase | H(+) + 4-CDP-2-C-methyl-D-erythritol 2-phosphate + ADP <=> 4-CDP-2-C-methyl-D-erythritol(2-) + ATP | intracellular | 2.7.1.148 | D521_1916 | -
2-Phospho-4-(cytidine 5'-diphospho)-2-C-methyl-D-erythritol CMP-lyase (cyclizing) | 4-CDP-2-C-methyl-D-erythritol 2-phosphate <=> 2-C-methyl-D-erythritol 2,4-cyclic diphosphate(2-) + CMP | intracellular | 4.6.1.12 | D521_0927 | -
GPPSYN-RXN | Dimethylallyl diphosphate + Isopentenyl diphosphate <=> Geranyl diphosphate + diphosphate(3-) | intracellular | 2.5.1.1, 2.5.1.10, 2.5.1.29 | D521_1694 | -
Geranyl-diphosphate:isopentenyl-diphosphate geranyltrans-transferase | Geranyl diphosphate + Isopentenyl diphosphate <=> diphosphate(3-) + Farnesyl diphosphate | intracellular | 2.5.1.1, 2.5.1.10, 2.5.1.29 | D521_1694 | -
(2E,6E)-farnesyl-diphosphate:isopentenyl-diphosphate cistransferase (adding 8 isopentenyl units) | Farnesyl diphosphate + 8 Isopentenyl diphosphate <=> 8 diphosphate(3-) + Undecaprenyl diphosphate | intracellular | 2.5.1.31 | D521_1257 | -
(2E,6E)-farnesyl-diphosphate:isopentenyl-diphosphate farnesyltranstransferase (adding 5 isopentenyl units) | Farnesyl diphosphate + 5 Isopentenyl diphosphate <=> 5 diphosphate(3-) + all-trans-Octaprenyl diphosphate | intracellular | 2.5.1.90 | D521_0195 | -
CAAX protease | H2O + S-Farnesyl protein <=> a peptide + Protein C-terminal S-farnesyl-L-cysteine | intracellular | 3.4.22.-, 3.4.24.84 | D521_1452 | -

Genes: D521_0923, D521_1693, D521_1255, D521_0925, D521_1916, D521_0927, D521_1076, D521_1716, D521_1694, D521_1257, D521_0195, D521_1452

Subsystem: Terpenoid backbone biosynthesis